Proline degradation in Methylomusa anaerophila MMFC1

Genome GCF_003966895.1 (Negativicutes); 1 of 2 orthologous groups present.

- AdhE, Succinate-semialdehyde dehydrogenase (COG1012; EC 1.2.1.16): MAMMFC1_RS08205 (WP_126308072.1, 542 aa), MAMMFC1_RS13700 (WP_232035459.1, 492 aa), MAMMFC1_RS18290 (WP_126309886.1, 515 aa)
Not found in this genome: PutA (COG0506)
